EMBL GEMs Wolinella succinogenes DSM 1740 DSMZ 1740: Lysine biosynthesis
Organism: Wolinella succinogenes DSM 1740 DSMZ 1740
3 reactions and 2 genes.
The model file names no subsystems; reactions are grouped by the subsystem or pathway that their identifiers have in BiGG, VMH, KEGG or MetaCyc, so a group may be only a fragment of its pathway.

1. L-2,3,4,5-tetrahydrodipicolinate N2-acetyltransferase, EC 2.3.1.89
   Acetyl-CoA + H2O + 2,3,4,5-Tetrahydrodipicolinate -> CoA + N-Acetyl-L-2-amino-6-oxopimelate  (cytosol)
   Genes: WP_011139960.1

2. E N-acetyl-L,L-diaminopimelate aminotransferase, EC 2.6.1.-
   L-Glutamate + N-Acetyl-L-2-amino-6-oxopimelate <-> 2-Oxoglutarate + N6-Acetyl-LL-2,6-diaminoheptanedioate  (cytosol)
   Genes: WP_011138254.1

3. N-acetyl-L,L-diaminopimelate deacetylase, EC 3.5.1.47
   H2O + N6-Acetyl-LL-2,6-diaminoheptanedioate <-> LL-2,6-Diaminoheptanedioate + Acetate  (cytosol)

Genes: WP_011138254.1, WP_011139960.1